L-homoserine biosynthesis in Ectocarpus fasciculatus
Subsystem of 16bestgem Ectocarpus fasciculatus MALE, a genome-scale metabolic model of Ectocarpus fasciculatus. It holds 3 reactions and 7 genes.

1. L-Aspartate-4-semialdehyde:NADP+ oxidoreductase (phosphorylating)
   L-aspartate 4-semialdehyde + phosphate + NADP+ <=> L-aspartyl-4-phosphate + NADPH + H+  (cytosol)
   Genes: E_fasciculatus_M_contig26_8634_1

2. ATP:L-aspartate 4-phosphotransferase
   L-aspartate + ATP => L-aspartyl-4-phosphate + ADP  (cytosol)
   Genes: (E_fasciculatus_M_contig432_13076_1) or (E_fasciculatus_M_contig16_4543_1) or (E_fasciculatus_M_contig151_4060_1) or (E_fasciculatus_M_contig26_8707_1 and E_fasciculatus_M_contig113_1656_1)

3. L-Homoserine:NAD+ oxidoreductase
   L-aspartate 4-semialdehyde + NAD(P)H + H+ => L-homoserine + NAD(P)+  (cytosol)
   Genes: (E_fasciculatus_M_contig26_8707_1 and E_fasciculatus_M_contig113_1656_1) or (E_fasciculatus_M_contig432_13076_1) or (E_fasciculatus_M_contig113_1656_1) or (E_fasciculatus_M_contig26_8707_1) or (E_fasciculatus_M_contig17_5040_1)

Genes: E_fasciculatus_M_contig26_8634_1, E_fasciculatus_M_contig432_13076_1, E_fasciculatus_M_contig16_4543_1, E_fasciculatus_M_contig151_4060_1, E_fasciculatus_M_contig26_8707_1, E_fasciculatus_M_contig113_1656_1, E_fasciculatus_M_contig17_5040_1